One subsystem of EMBL GEMs Methylovulum miyakonense HT12, a genome-scale metabolic model of Methylovulum miyakonense HT12: 53 reactions and 41 genes.
The model file names no subsystems; reactions are grouped by the subsystem or pathway that their identifiers have in BiGG, VMH, KEGG or MetaCyc, so a group may be only a fragment of its pathway.

1. S-Propane-1,2-diol facilitated transport
   (S)-Propane-1,2-diol [extracellular space] <=> (S)-Propane-1,2-diol [cytosol]

2. Lacaldehyde reductase (S-propane-1,2-diol forming), EC 1.1.1.77
   H+ + L-Lactaldehyde + NADH <=> (S)-Propane-1,2-diol + NAD+  (cytosol)
   Genes: WP_019866236.1

3. Arabinose-5-phosphate isomerase, EC 5.3.1.13
   D-Ribulose 5-phosphate <=> D-Arabinose 5-phosphate  (cytosol)
   Genes: WP_019864852.1

4. N-acetylmuramate 6-phosphate hydrolase, EC 4.2.1.126
   N-acetylmuramate 6-phosphate + H2O => N-Acetyl-D-glucosamine 6-phosphate + D-Lactate  (cytosol)

5. Alcohol dehydrogenase (glycerol), EC 1.1.1.72
   D-Glyceraldehyde + H+ + NADH <=> Glycerol + NAD+  (cytosol)

6. Aldehyde dehydrogenase (phenylacetaldehyde, NAD), EC 1.2.1.5
   H2O + NAD+ + Phenylacetaldehyde <=> 2 H+ + NADH + Phenylacetic acid  (cytosol)

7. Aldehyde dehydrogenase (butanal, NAD)
   Butanal + H2O + NAD+ => Butyrate (n-C4:0) + 2 H+ + NADH  (cytosol)
   Genes: WP_019866847.1

8. L-fucose isomerase, EC 5.3.1.3
   D Arabinose <=> D-Ribulose  (cytosol)
   Genes: WP_019865946.1

9. 3,5-cyclic-nucleotide phosphodiesterase
   H2O + Cyclic diguanosine monophosphate => H+ + 5-Phosphoguanylyl(3->5)guanosine  (cytosol)
   Genes: WP_019865026.1 or WP_019865925.1 or WP_019867376.1 or WP_019867626.1 or WP_019867695.1 or WP_019867705.1 or WP_019868056.1 or WP_019868060.1 or WP_019868409.1

10. Glycerol-3-phosphate dehydrogenase (NADP), EC 1.1.1.94
   Glycerol 3-phosphate + NADP+ <=> Dihydroxyacetone phosphate + H+ + NADPH  (cytosol)
   Genes: WP_019866912.1

11. Alkaline phosphatase, EC 3.1.3.2
   Dihydroxyacetone phosphate + H2O => Dihydroxyacetone + Phosphate  (cytosol)
   Genes: WP_019865094.1

12. Tagatose-bisphosphate aldolase, EC 4.1.2.40
   D-Tagatose 1,6-biphosphate <=> Dihydroxyacetone phosphate + Glyceraldehyde 3-phosphate  (cytosol)

13. Galactokinase, EC 2.7.1.6
   ATP + D-Galactose <=> ADP + Alpha-D-Galactose 1-phosphate + H+  (cytosol)
   Genes: WP_019867699.1

14. UDPglucose--hexose-1-phosphate uridylyltransferase, EC 2.7.7.12
   Alpha-D-Galactose 1-phosphate + UDPglucose <=> D-Glucose 1-phosphate + UDPgalactose  (cytosol)

15. Phosphoglucomutase, EC 5.4.2.5
   D-Glucose 1-phosphate <=> D-Glucose 6-phosphate  (cytosol)
   Genes: WP_019866174.1 or WP_019866728.1 or WP_019866953.1

16. UDPglucose 4-epimerase, EC 5.1.3.2
   UDPglucose <=> UDPgalactose  (cytosol)
   Genes: WP_019867605.1 or WP_019868466.1 or WP_019868468.1 or WP_083930393.1

17. Galactitol-1-phosphate dehydrogenase, EC 1.1.1.251, 1.1.1.
   Galactitol 1-phosphate + NAD+ <=> H+ + NADH + D-Tagatose 6-phosphate  (cytosol)

18. Phosphofructokinase, EC 2.7.1.56
   ATP + D-Tagatose 6-phosphate => ADP + H+ + D-Tagatose 1,6-biphosphate  (cytosol)
   Genes: WP_040572823.1

19. Hexokinase (D-fructose:ATP), EC 2.7.1.4
   ATP + D-Fructose => ADP + D-Fructose 6-phosphate + H+  (cytosol)
   Genes: WP_019867205.1

20. Hydroxypyruvate reductase (NADH), EC 1.1.1.81
   H+ + Hydroxypyruvate + NADH => (R)-Glycerate + NAD+  (cytosol)
   Genes: WP_019864113.1 or WP_019867321.1

21. Tartronate semialdehyde reductase, EC 1.1.1.60
   2-Hydroxy-3-oxopropanoate + H+ + NADH <=> (R)-Glycerate + NAD+  (cytosol)
   Genes: WP_019867955.1

22. Ketoinositol reductase
   Myo-Inositol + NADP+ <=> H+ + NADPH + 2-Inosose  (cytosol)
   Genes: WP_019866628.1

23. Lactaldehyde dehydrogenase, EC 1.2.1.22
   H2O + L-Lactaldehyde + NAD+ => 2 H+ + L-Lactate + NADH  (cytosol)
   Genes: WP_019866847.1

24. Malate decarboxylating oxidoreductase (decarboxylating), EC 1.1.1.83
   D-Malate + NAD+ => CO2 + NADH + Pyruvate  (cytosol)

25. Methylisocitrate lyase, EC 4.1.3.30
   Methylisocitrate <=> Pyruvate + Succinate  (cytosol)

26. 2-oxopent-4-enoate hydratase, EC 4.2.1.80
   H2O + 2-Oxopent-4-enoate => 4-Hydroxy-2-oxopentanoate  (cytosol)

27. 4-hydroxy-2-oxopentanoate aldolase, EC 4.1.3.39
   4-Hydroxy-2-oxopentanoate => Acetaldehyde + Pyruvate  (cytosol)
   Genes: WP_019865224.1 or WP_019868511.1

28. Aldehyde dehydrogenase (acetaldehyde, NAD), EC 1.2.1.5
   Acetaldehyde + H2O + NAD+ => Acetate + 2 H+ + NADH  (cytosol)
   Genes: WP_019866236.1 or WP_019866847.1

29. Phosphoglycolate phosphatase, EC 3.1.3.18
   2-Phosphoglycolate + H2O => Glycolate + Phosphate  (cytosol)
   Genes: WP_019864288.1 or WP_019864665.1 or WP_019865114.1 or WP_019866728.1

30. Phosphomannomutase, EC 5.4.2.8
   D-Mannose 1-phosphate <=> D-Mannose 6-phosphate  (cytosol)
   Genes: WP_019866174.1

31. Mannose 6-phosphate phosphatase
   H2O + D-Mannose 6-phosphate => D-Mannose + Phosphate  (cytosol)
   Genes: WP_019866360.1

32. Hexokinase (D-mannose:ATP), EC 2.7.1.7
   ATP + D-Mannose => ADP + H+ + D-Mannose 6-phosphate  (cytosol)

33. Phosphopentomutase, EC 5.4.2, 5.4.2.2, 5.4.2.7
   Alpha-D-Ribose 1-phosphate <=> Alpha-D-Ribose 5-phosphate  (cytosol)
   Genes: WP_019866174.1 or WP_019866329.1

34. Ribokinase, EC 2.7.1.15
   ATP + D-Ribose => ADP + H+ + Alpha-D-Ribose 5-phosphate  (cytosol)

35. 4-methyl-2-oxopentaoate dehydrogenase (ferredoxin)
   4-Methyl-2-oxopentanoate + CoA + Ferredoxin (oxidized form 4:2) <=> CO2 + H+ + Isovaleryl-CoA + Ferredoxin (reduced form 4:2)  (cytosol)

36. 3-methyl-2-oxobutanoate dehydrogenase (ferredoxin)
   3-Methyl-2-oxobutanoate + CoA + Ferredoxin (oxidized form 4:2) <=> CO2 + H+ + Isobutyryl-CoA + Ferredoxin (reduced form 4:2)  (cytosol)

37. Acetate-CoA ligase (ADP-forming), EC 6.2.1.13
   ATP + CoA + Propionate (n-C3:0) => ADP + Phosphate + Propanoyl-CoA  (cytosol)
   Genes: WP_019865511.1

38. 2-methylcitrate synthase, EC 2.3.3.5
   H2O + Oxaloacetate + Propanoyl-CoA => 2-Methylcitrate + CoA + H+  (cytosol)

39. 2-methylcitrate dehydratase, EC 4.2.1.79
   2-Methylcitrate => Cis-2-Methylaconitate + H2O  (cytosol)

40. 2-methylisocitrate dehydratase, EC 4.2.1.99
   Cis-2-Methylaconitate + H2O <=> Methylisocitrate  (cytosol)
   Genes: WP_019868379.1

41. Phosphate acetyltransferase, EC 2.3.1.8
   Phosphate + Propanoyl-CoA => CoA + Propanoyl phosphate  (cytosol)

42. Propionate kinase, EC 2.7.2.15
   ADP + Propanoyl phosphate <=> ATP + Propionate (n-C3:0)  (cytosol)
   Genes: WP_019865327.1

43. Amylomaltase (maltotriose), EC 2.4.1.25
   Maltose + Maltotriose => D-Glucose + Maltotetraose  (cytosol)
   Genes: WP_029151771.1

44. Amylomaltase (maltotetraose), EC 2.4.1.25
   Maltose + Maltotetraose => D-Glucose + Maltopentaose  (cytosol)
   Genes: WP_029151771.1

45. Amylomaltase (maltopentaose), EC 2.4.1.25
   Maltose + Maltopentaose => D-Glucose + Maltohexaose  (cytosol)
   Genes: WP_029151771.1

46. Amylomaltase (maltohexaose), EC 2.4.1.25
   Maltose + Maltohexaose => D-Glucose + Maltoheptaose  (cytosol)
   Genes: WP_029151771.1

47. Maltooligosyltrehalose synthase (maltoheptaose)
   Maltoheptaose => Maltopentaosyltrehalose  (cytosol)

48. Maltooligosyltrehalose trehalohydrolase (maltopentaosyltrehalose)
   H2O + Maltopentaosyltrehalose => Maltopentaose + Trehalose  (cytosol)
   Genes: WP_019866451.1

49. Maltooligosyltrehalose synthase (maltopentaose)
   Maltopentaose => Maltotriosyltrehalose  (cytosol)

50. Maltooligosyltrehalose trehalohydrolase (maltotriosyltrehalose)
   H2O + Maltotriosyltrehalose => Maltotriose + Trehalose  (cytosol)
   Genes: WP_019866451.1

51. Maltose trehalose isomerase, EC 5.4.99.16
   Trehalose <=> Maltose  (cytosol)

52. Maltooligosyltrehalose synthase (maltotetraose)
   Maltotetraose => Maltosyltrehalose  (cytosol)

53. Maltooligosyltrehalose trehalohydrolase (maltosyltrehalose)
   H2O + Maltosyltrehalose => Maltose + Trehalose  (cytosol)
   Genes: WP_019866451.1

Subsystem: Alternate Carbon Metabolism